AGORA2 Leuconostoc gelidum KCTC 3527: genome-scale metabolic model of Leuconostoc gelidum KCTC 3527 (version 2.01)
AGORA2 reconstructs the metabolism of human-associated microbes: drafts from KBase/ModelSEED refined with the DEMETER pipeline (Heinken et al. 2023, PMID 36658342).

The model has 1293 reactions, 1319 metabolites and 932 genes. Metabolites by compartment: cytoplasm 1188, extracellular 131.
Reactions are grouped by the subsystem they have in other AGORA2 strains.

Subsystems (reactions, genes):
- Glycerophospholipid metabolism: 170, 52
- Exchange/demand reaction: 141, 122
- Transport, extracellular: 128, 126
- Fatty acid synthesis: 77, 7
- Nucleotide interconversion: 64, 53
- Cell wall biosynthesis: 50, 33
- Glycolysis/gluconeogenesis: 32, 43
- Folate metabolism: 25, 29
- Xenobiotics metabolism: 24, 25
- Methionine and cysteine metabolism: 23, 26
- Pyrimidine synthesis: 22, 19
- Arginine and proline metabolism: 21, 26
- Pyruvate metabolism: 21, 33
- Pentose and glucuronate interconversions: 20, 33
- Pentose phosphate pathway: 20, 37
- Ubiquinone and other terpenoid-quinone biosynthesis: 19, 10
- Peptide metabolism: 18, 2
- Valine, leucine, and isoleucine metabolism: 17, 12
- Fructose and mannose metabolism: 17, 26
- Flavonoid, isoflavonoid, and polyphenol metabolism: 16, 17
- Histidine metabolism: 14, 14
- Starch and sucrose metabolism: 14, 14
- Aminosugar metabolism: 13, 14
- Glycine, serine, alanine, and threonine metabolism: 13, 21
- Respiration: 13, 15
- Phenylalanine metabolism: 13, 15
- Miscellaneous: 12, 16
- Galactose metabolism: 12, 12
- Purine synthesis: 11, 13
- CoA synthesis: 10, 9
- Thiamine metabolism: 10, 18
- NAD metabolism: 10, 13
- Lysine metabolism: 9, 11
- Fatty acid oxidation: 9, 10
- Pyrimidine catabolism: 8, 11
- Vitamin B6 metabolism: 8, 12
- Propanoate metabolism: 7, 12
- Tyrosine metabolism: 7, 19
- Tryptophan metabolism: 7, 6
- Plant polysaccharide degradation: 7, 9
- Vitamin B12 metabolism: 7, 1
- Alanine and aspartate metabolism: 7, 9
- Glutathione metabolism: 7, 7
- Squalene and cholesterol synthesis: 7, 14
- Terpenoid backbone biosynthesis: 7, 5
- Butanoate metabolism: 6, 9
- Urea cycle: 6, 6
- Purine catabolism: 5, 13
- Beta-alanine metabolism: 5, 10
- Sulfur metabolism: 5, 8
- N-glycan degradation: 5, 4
- Inositol phosphate metabolism: 5, 3
- Lipopolysaccharide biosynthesis: 5, 7
- Nucleotide salvage pathway: 4, 7
- Sphingolipid metabolism: 4, 3
- Citric acid cycle: 4, 4
- Cholesterol metabolism: 4, 3
- Glutamate metabolism: 4, 9
- O-glycan degradation: 4, 1
- Vitamin A metabolism: 4, 9
- Glyoxylate and dicarboxylate metabolism: 3, 2
- Benzoate degradation: 3, 4
- Biotin metabolism: 3, 5
- Bile acid metabolism: 3, 3
- Vitamin B2 metabolism: 3, 4
- Selenoamino acid metabolism: 3, 3
- Aminobenzoate degradation: 2, 3
- Ascorbate and aldarate metabolism: 2, 2
- Atrazine degradation: 2, 2
- C5-branched dibasic acid metabolism: 2, 3
- Histone phosphorylation: 2, 6
- Limonene and pinene degradation: 2, 2
- Nucleotide sugar metabolism: 2, 5
- Others: 2, 4
- Methane metabolism: 1, 2
- Steroid metabolism: 1, 1
- Zeatin biosynthesis: 1, 1
- Toluene degradation: 1, 1
- Drug metabolism: 1, 1
- Nicotine degradation: 1, 1
- Heparan sulfate degradation: 1, 1
- tRNA Charging: 1, 1
- Geraniol degradation: 1, 2
- Tetrahydrobiopterin metabolism: 1, 2
- Glycosphingolipid metabolism: 1, 1
- Arachidonic acid metabolism: 1, 1
- Unassigned: 1, 2
- Cyanoamino acid metabolism: 1, 4
- Oxidative phosphorylation: 1, 2
- Lipoate metabolism: 1, 1
- Carbon fixation in photosynthetic organisms: 1, 3
- Isoquinoline alkaloid biosynthesis: 1, 1
- ROS detoxification: 1, 1
- CoA catabolism: 1, 1
- Bile acid synthesis: 1, 5
- Reactions with no subsystem: 1, 0